Organism: Enterococcus hermanniensis. Proteins placed by automatic annotation (unreviewed entries).

Sub-pathway: D-glyceraldehyde 3-phosphate and glycerone phosphate from D-glucose
Step 2 of 4: glucose-6-phosphate isomerase (EC 5.3.1.9). Genes: pgi (RV04_GL000635, A0A1L8TH24)
  alpha-D-glucose 6-phosphate = beta-D-fructose 6-phosphate [RHEA:11816]
Step 3 of 4: 6-phosphofructokinase (EC 2.7.1.11). Genes: pfkA (RV04_GL000656, A0A1L8TH95)
  beta-D-fructose 6-phosphate + ATP = beta-D-fructose 1,6-bisphosphate + ADP + H(+) [RHEA:16109]

Sub-pathway: D-glyceraldehyde 3-phosphate from glycerone phosphate
Step 1 of 1: triose-phosphate isomerase (EC 5.3.1.1). Genes: tpiA (RV04_GL000543, A0A1L8TJ54)
  D-glyceraldehyde 3-phosphate = dihydroxyacetone phosphate [RHEA:18585]

Sub-pathway: pyruvate from D-glyceraldehyde 3-phosphate
Step 2 of 5: phosphoglycerate kinase (EC 2.7.2.3). Genes: pgk (RV04_GL000542, A0A1L8TJG8)
  (2R)-3-phosphoglycerate + ATP = (2R)-3-phospho-glyceroyl phosphate + ADP [RHEA:14801]
Step 3 of 5: phosphoglycerate mutase (2,3-diphosphoglycerate-dependent) (EC 5.4.2.11); phosphoglycerate mutase (2,3-diphosphoglycerate-independent) (EC 5.4.2.12). Genes: gpmA (RV04_GL002494, A0A1L8TLL4), gpmA (RV04_GL002031, A0A1L8TNM8)
  (2R)-2-phosphoglycerate = (2R)-3-phosphoglycerate [RHEA:15901]
Step 4 of 5: phosphopyruvate hydratase (EC 4.2.1.11). Genes: eno (RV04_GL000544, A0A1L8TJ85)
  (2R)-2-phosphoglycerate = phosphoenolpyruvate + H2O [RHEA:10164]
Step 5 of 5: pyruvate kinase (EC 2.7.1.40). Genes: RV04_GL000657 (A0A1L8TH68)
  pyruvate + ATP = phosphoenolpyruvate + ADP + H(+) [RHEA:18157]

Pathway: glycolysis (carbohydrate degradation) in Enterococcus hermanniensis.
